# RNA degradation - Polaromonas naphthalenivorans
KEGG pathway pna03018
Organism: Polaromonas naphthalenivorans (Prokaryotes > Bacteria > Betaproteobacteria > Polaromonas)
Projected from a reference pathway through KEGG orthologs, so not all of it need apply to this organism.
Class: Genetic Information Processing > Folding, sorting and degradation

Genes:
- Pnap_0746: NUDIX hydrolase [K08311; EC 3.6.1.-]
- Pnap_3086: RNAse E [K08300; EC 3.1.26.12]
- Pnap_1183: enolase [K01689; EC 4.2.1.11]
- Pnap_1420: 3' exoribonuclease [K00962; EC 2.7.7.8]
- Pnap_1244: DEAD/DEAH box helicase domain protein [K11927; EC 5.6.2.7]
- Pnap_2407: DEAD/DEAH box helicase domain protein [K11927; EC 5.6.2.7]
- Pnap_3202: DEAD/DEAH box helicase domain protein [K11927; EC 5.6.2.7]
- Pnap_2438: RNAse R [K12573; EC 3.1.13.1]
- Pnap_0114: ATP-dependent DNA helicase RecQ [K03654; EC 5.6.2.4]
- Pnap_2963: ATP-dependent DNA helicase, RecQ-like protein [K03654; EC 5.6.2.4]
- Pnap_2196: transcription termination factor Rho [K03628]
- Pnap_1526: chaperone protein DnaK [K04043]
- Pnap_4271: Heat shock protein 70 [K04043]
- Pnap_0389: thermosome subunit [K04077; EC 5.6.1.7]
- Pnap_0657: chaperonin GroEL [K04077; EC 5.6.1.7]
- Pnap_1877: RNA-binding protein Hfq [K03666]
- Pnap_2212: Polyphosphate kinase [K00937; EC 2.7.4.1]
- Pnap_1274: protein of unknown function DUF344 [K22468; EC 2.7.4.34]
- Pnap_4488: protein of unknown function DUF344 [K22468; EC 2.7.4.34]
- Pnap_4523: protein of unknown function DUF344 [K22468; EC 2.7.4.34]
- Pnap_2991: poly(A) polymerase [K00970; EC 2.7.7.19]
